allantoin degradation to ureidoglycolate I (urea producing)

Organism: Zea mays P39
Source: MaizeGDB_E2P2_P39 E2P2 pathway table (computationally predicted pathway/genome database)

Identifier: PWY-5697
Pathway class: Allantoin Degradation
Evidence in the reference record: computational

Summary (from the reference record of this pathway):
Many organisms that degrade (S)-(+)-allantoin do so with the concomitant production of urea. There are two steps in which urea can form during allantoin degradation, and the first of them is the conversion of allantoate to (S)-ureidoglycolate (other organisms can perform this conversion with production of ammonia, see allantoin degradation to ureidoglycolate II (ammonia producing)). The enzyme responsible for this reaction is allantoicase, also known as allantoate amidinohydrolase. The urea that is formed is usually broken down to ammonia, either directly, by the enzyme urease, or in two steps, via the intermediate urea-1-carboxylate (see Urea Degradation).

Steps:
1. (S)-(+)-allantoin + H2O => H+ + allantoate (EC 3.5.2.5; ALLANTOINASE-RXN)
   enzyme: allantoinase, encoded by Zm00040ab462020
2. H2O + allantoate => (S)-ureidoglycolate + urea (EC 3.5.3.4; ALLANTOICASE-RXN)
   no enzyme is linked to this step in the database

Genes (1): Zm00040ab462020
